Murein Recycling in Desulfotomaculum geothermicum DSM 3669
Subsystem of EMBL GEMs Desulfotomaculum geothermicum DSM 3669, a genome-scale metabolic model of Desulfotomaculum geothermicum DSM 3669. It holds 12 reactions and 8 genes.
The model file names no subsystems; reactions are grouped by the subsystem or pathway that their identifiers have in BiGG, VMH, KEGG or MetaCyc, so a group may be only a fragment of its pathway.

- H2O + Three disacharide linked murein units (tetrapeptide crosslinked tetrapeptide (A2pm->D-ala) & tetrapeptide corsslinked tetrapeptide (A2pm->D-ala)) (middle of chain) => Three disacharide linked murein units (tetrapeptide crosslinked tetrapeptide (A2pm->D-ala), one uncrosslinked tetrapaptide) (middle of chain) in the periplasm. Murein D,D-endopeptidase (murein4px4px4p) (periplasm), no gene assigned.
- Three disacharide linked murein units (tetrapeptide crosslinked tetrapeptide (A2pm->D-ala), one uncrosslinked tetrapaptide) (middle of chain) => N-Acetyl-D-glucosamine(anhydrous)N-Acetylmuramyl-tetrapeptide + Two disacharide linked murein units, tetrapeptide corsslinked tetrapeptide (A2pm->D-ala) (middle of chain) in the periplasm. Murein lytic transglycosylase (murein4px4p4p) (periplasm), encoded by WP_092486260.1.
- N-Acetyl-D-glucosamine(anhydrous)N-Acetylmuramyl-tetrapeptide + H2O => L-alanine-D-glutamate-meso-2,6-diaminoheptanedioate-D-alanine + N-Acetyl-D-glucosamine(anhydrous)N-Acetylmuramic acid in the periplasm. N-Acetyl-D-glucosamine(anhydrous)N-Acetylmuramyl-tetrapeptide amidase (periplasm), encoded by WP_092485748.1 or WP_092485757.1.
- ATP [cytosol] + H2O [cytosol] + L-alanine-D-glutamate-meso-2,6-diaminoheptanedioate-D-alanine [periplasm] => L-alanine-D-glutamate-meso-2,6-diaminoheptanedioate-D-alanine [cytosol] + ADP [cytosol] + H+ [cytosol] + Phosphate [cytosol]. Tetrapeptide (LalaDgluMdapDala) transport via ABC system (periplasm), no gene assigned.
- L-alanine-D-glutamate-meso-2,6-diaminoheptanedioate-D-alanine + H2O => L-alanine-D-glutamate-meso-2,6-diaminoheptanedioate + D-Alanine in the cytosol. Tetrapeptide L,D-carboxypeptidase, no gene assigned.
- L-alanine-D-glutamate-meso-2,6-diaminoheptanedioate + ATP + UDP-N-acetylmuramate => ADP + H+ + Phosphate + UDP-N-acetylmuramoyl-L-alanyl-D-gamma-glutamyl-meso-2,6-diaminopimelate in the cytosol. UDP-N-acetylmuramate:L-alanyl-gamma-D-glutamyl-meso-diaminopimelate ligase, no gene assigned.
- H2O + Two disacharide linked murein units, tetrapeptide corsslinked tetrapeptide (A2pm->D-ala) (middle of chain) => Two linked disacharide tetrapeptide murein units (uncrosslinked, middle of chain) in the periplasm. Murein D,D-endopeptidase (murein4px4p) (periplasm), no gene assigned.
- Two linked disacharide tetrapeptide murein units (uncrosslinked, middle of chain) => 2 N-Acetyl-D-glucosamine(anhydrous)N-Acetylmuramyl-tetrapeptide in the periplasm. Murein lytic transglycosylase (murein4p4p) (periplasm), encoded by WP_092486260.1.
- H2O + Two disacharide linked murein units, pentapeptide corsslinked tripeptide (A2pm->A2pm) (middle of chain) => Two linked disacharide pentapeptide and tripeptide murein units (uncrosslinked, middle of chain) in the periplasm. Murein L,D-endopeptidase (murein5px3p) (periplasm), encoded by WP_092481925.1 or WP_092481931.1 or WP_092482102.1 or WP_092482500.1 or WP_092482758.1.
- Two linked disacharide tetrapeptide and tripeptide murein units (uncrosslinked, middle of chain) => N-Acetyl-D-glucosamine(anhydrous)N-Acetylmuramyl-tripeptide + N-Acetyl-D-glucosamine(anhydrous)N-Acetylmuramyl-tetrapeptide in the periplasm. Murein lytic transglycosylase (murein4p3p) (periplasm), encoded by WP_092486260.1.
- N-Acetyl-D-glucosamine(anhydrous)N-Acetylmuramyl-tripeptide + H2O => L-alanine-D-glutamate-meso-2,6-diaminoheptanedioate + N-Acetyl-D-glucosamine(anhydrous)N-Acetylmuramic acid in the periplasm. N-Acetyl-D-glucosamine(anhydrous)N-Acetylmuramyl-tripeptide amidase (periplasm), encoded by WP_092485748.1 or WP_092485757.1.
- Two linked disacharide tripeptide murein units (uncrosslinked, middle of chain) => 2 N-Acetyl-D-glucosamine(anhydrous)N-Acetylmuramyl-tripeptide in the periplasm. Murein lytic transglycosylase (murein3p3p) (periplasm), encoded by WP_092486260.1.

Genes: WP_092485748.1, WP_092485757.1, WP_092481925.1, WP_092481931.1, WP_092482102.1, WP_092482500.1, WP_092482758.1, WP_092486260.1